Organism: Asparagus officinalis
Source: MapMan bin assignment (PLAZA 5.0)

Genes assigned to this bin (1):
- evm.TU.AsparagusV1_07.1258.V1.1

MapMan bin: RNA processing > organelle machinery > post-transcriptional gene expression regulation > plastidial transcript stability factor (HCF107)
Identifier: 16.11.5.5
Parent bin: RNA processing > organelle machinery > post-transcriptional gene expression regulation
